UMP biosynthesis via de novo pathway in Polaribacter gangjinensis

Class: Pyrimidine metabolism. Proteins placed by automatic annotation (unreviewed entries).

Sub-pathway: (S)-dihydroorotate from bicarbonate
Step 1 of 3: carbamoyl-phosphate synthase (glutamine-hydrolyzing) (EC 6.3.5.5); glutaminase (EC 3.5.1.2). Genes: carA (BTO13_06645, A0A2S7WCG1)
  hydrogencarbonate + L-glutamine + 2 ATP + H2O = carbamoyl phosphate + L-glutamate + 2 ADP + phosphate + 2 H(+) [RHEA:18633]
  L-glutamine + H2O = L-glutamate + NH4(+) [RHEA:15889]
Step 2 of 3: aspartate carbamoyltransferase (EC 2.1.3.2). Genes: pyrB (BTO13_00685, A0A2S7W9J0)
  carbamoyl phosphate + L-aspartate = N-carbamoyl-L-aspartate + phosphate + H(+) [RHEA:20013]

Sub-pathway: orotate from (S)-dihydroorotate (quinone route)
Step 1 of 1: dihydroorotate dehydrogenase (quinone) (EC 1.3.5.2). Genes: pyrD (BTO13_02075, A0A2S7WFR1)
  (S)-dihydroorotate + a quinone = orotate + a quinol [RHEA:30187]

Sub-pathway: UMP from orotate
Step 1 of 2: orotate phosphoribosyltransferase (EC 2.4.2.10). Genes: pyrE (BTO13_00520, A0A2S7W891)
  orotidine 5'-phosphate + diphosphate = orotate + 5-phospho-alpha-D-ribose 1-diphosphate [RHEA:10380]
Step 2 of 2: orotidine-5'-phosphate decarboxylase (EC 4.1.1.23). Genes: BTO13_12640 (A0A2S7WEG1)
  orotidine 5'-phosphate + H(+) = UMP + CO2 [RHEA:11596]
